Nucleotide metabolism > pyrimidines > catabolism > cytidine deaminase
Sorghum bicolor, MapMan bin assignment (PLAZA 5.0)

Identifier: 6.2.4.2
Parent bin: Nucleotide metabolism > pyrimidines > catabolism

Genes assigned to this bin (4):
LOC110437687, LOC8069781, LOC8155334, Sobic.K003600
